Organism: Allofrancisella guangzhouensis 08HL01032, genome GCF_000815225.1 (Gammaproteobacteria); 9 of 10 orthologous groups of one pathway present.

- PyrB, Asparta (COG0540; Hte carbamoyltransferase, catalytic subunit): SD28_RS01355 (WP_039125694.1, 306 aa)
- AllB, Dihydroorotase (COG0044; EC 3.5.2.3): SD28_RS01140 (WP_039123269.1, 448 aa)
  (S)-dihydroorotate + H2O = N-carbamoyl-L-aspartate + H(+)
- PyrD, Dihydroorotate dehydrogenase (COG0167; EC 1.3.5.2): SD28_RS01155 (WP_039123272.1, 246 aa)
  (S)-dihydroorotate + a quinone = orotate + a quinol
- PyrE, Orotate phosphoribosyltransferase (COG0461; EC 2.4.2.10): SD28_RS05995 (WP_039125838.1, 208 aa)
  orotidine 5'-phosphate + diphosphate = orotate + 5-phospho-alpha-D-ribose 1-diphosphate
- PyrF, Orotidine-5'-phosphate decarboxylase (COG0284; EC 4.1.1.23): SD28_RS01150 (WP_179943829.1, 209 aa)
  orotidine 5'-phosphate + H(+) = UMP + CO2
- Adk, Adenylate kinase (COG0563; EC 2.7.4.3): SD28_RS05530 (WP_039124914.1, 216 aa)
  AMP + ATP = 2 ADP
- PyrH, Uridylate kinase (COG0528; EC 2.7.4.22): SD28_RS02260 (WP_039123556.1, 249 aa)
  UMP + ATP = UDP + ADP
- Ndk, Nucleoside diphosphate kinase (COG0105; EC 2.7.4.6): SD28_RS02455 (WP_039123725.1, 140 aa)
  (1) a ribonucleoside 5'-diphosphate + ATP = a ribonucleoside 5'-triphosphate + ADP. (2) a 2'-deoxyribonucleoside 5'-diphosphate + ATP = a 2'-deoxyribonucleoside 5'-triphosphate + ADP
- PyrG, CTP synthase (UTP-ammonia lyase) (COG0504; EC 6.3.4.2): SD28_RS02450 (WP_039123723.1, 544 aa)
  UTP + L-glutamine + ATP + H2O = CTP + L-glutamate + ADP + phosphate + 2 H(+)
Not found in this genome: PyrC (COG0418)

Pathway or system: Pyrimidine biosynthesis.
